Organism: Miscanthus sinensis
Source: MapMan bin assignment (PLAZA 5.0)

Genes assigned to this bin (4):
Misin01G097600, Misin02G085300, Misin16G128600, Misin17G128300

MapMan bin: Protein modification > phosphorylation > CMGC protein kinase superfamily > CDK protein kinase families > protein kinase (CDKC)
Identifier: 18.4.3.1.3
Parent bin: Protein modification > phosphorylation > CMGC protein kinase superfamily > CDK protein kinase families
